Trans-cinnamate biosynthesis in Ipomoea purpurea

Class: Phenylpropanoid metabolism. Proteins placed by automatic annotation (unreviewed entries).

Sub-pathway: trans-cinnamate from L-phenylalanine
Step 1 of 1: phenylalanine ammonia-lyase (EC 4.3.1.24); phenylalanine/tyrosine ammonia-lyase (EC 4.3.1.25). Genes: PAL1 (X2D810)
  L-phenylalanine = (E)-cinnamate + NH4(+) [RHEA:21384]
